D-alanine biosynthesis in Arachidicoccus rhizosphaerae

Class: Amino-acid biosynthesis. Proteins placed by automatic annotation (unreviewed entries).

Sub-pathway: D-alanine from L-alanine
Step 1 of 1: alanine racemase (EC 5.1.1.1). Genes: SAMN05192529_12920 (A0A1H4C9I7)
  L-alanine = D-alanine [RHEA:20249]
